MapMan bin: Vesicle trafficking > retrograde trafficking > Coat protein I (COPI) coatomer machinery > coat protein complex > subunit beta2
Species: Zea mays
Database: MapMan bin assignment (MapMan store resource 537)
Identifier: 22.2.1.1.2
Parent bin: Vesicle trafficking > retrograde trafficking > Coat protein I (COPI) coatomer machinery > coat protein complex

Genes assigned to this bin (5):
LOC100216577 LOC100383405 LOC100383977 LOC103638095 LOC103654814
